# Cellular respiration > oxidative phosphorylation > ATP synthase complex > peripheral MF1 subcomplex > subunit epsilon

Organism: Hordeum vulgare
Source: MapMan bin assignment (PLAZA 5.0)

Genes assigned to this bin (2):
- Horvu_MOREX_3H01G433200
- Horvu_MOREX_5H01G018600

Identifier: 2.4.6.2.6
Parent bin: Cellular respiration > oxidative phosphorylation > ATP synthase complex > peripheral MF1 subcomplex
